Metabolic network bigg_iJO1366 of Escherichia coli (strain K12): one group of reactions.

- Glutathione peridoxase (GTHPi): 2 glutathione + H2O2 => glutathione disulfide + 2 H2O [cytoplasm]. Genes: btuE
- Hydrogen peroxide reductase (thioredoxin) (THIORDXi): H2O2 + Thioredoxin => [thioredoxin]-disulfide + 2 H2O [cytoplasm]. Genes: (bcp and trxC) or (bcp and trxA) or btuE
- Catalase (CAT): 2 H2O2 => O2 + 2 H2O [cytoplasm]. Genes: katE or katG

Group: Oxidoreductases: acting on a peroxide as acceptor (EC 1.11)
